# Cell cycle organisation > mitosis and meiosis > meiotic recombination > meiotic double strand break processing > regulatory protein for RAD50 nuclear import (PHS1)

Organism: Lotus japonicus
Source: MapMan bin assignment (PLAZA 5.0)

Genes assigned to this bin (1):
- Lj4g0008721

Identifier: 13.3.5.3.2
Parent bin: Cell cycle organisation > mitosis and meiosis > meiotic recombination > meiotic double strand break processing
